Bartonella sp. B30(2025)

Carbohydrate-active enzymes of this genome, by CAZy family (locus or protein name [GenBank protein]).
Taxonomy ID: 3239293
Lineage: cellular organisms; Bacteria; Pseudomonadati; Pseudomonadota; Alphaproteobacteria; Hyphomicrobiales; Bartonellaceae; Bartonella; unclassified Bartonella
Glycoside Hydrolases (GH) in 9 proteins; GlycosylTransferases (GT) in 6 proteins; Carbohydrate Esterases (CE) in 1 proteins; Carbohydrate-Binding Modules (CBM) in 1 proteins

GH3
  V4P55_00985 (NagZ) [YBX01763.1]
GH23
  V4P55_03745 [YBX01020.1]
  V4P55_00705 [YBX01710.1]
GH24
  V4P55_01760 [YBX01907.1]
  V4P55_04645 [YBX01171.1]
GH103
  V4P55_00095 [YBX01595.1]
GHnc
  V4P55_05205 [YBX01268.1]
  V4P55_06120 [YBX01436.1]
  V4P55_02015 [YBX01950.1]
GT19
  V4P55_01360 (LpxB) [YBX01830.1]
GT28
  V4P55_03695 (MurG) [YBX01014.1]
GT30
  V4P55_06690 (WaaA) [YBX01541.1]
GT51
  V4P55_00570 [YBX01683.1]
  V4P55_02140 [YBX01974.1]
GT119
  V4P55_03700 [YBX02201.1]
CE11
  V4P55_03660 (LpxC) [YBX01007.1]
CBM50
  V4P55_01000 [YBX01766.1]